Organism: Tamilnaduibacter salinus. Proteins placed by automatic annotation (unreviewed entries).

Member: phosphatidylglycerol--prolipoprotein diacylglyceryl transferase (EC 2.5.1.145). Genes: lgt (CF392_07890, A0A2A2I1X2)
  L-cysteinyl-[prolipoprotein] + a 1,2-diacyl-sn-glycero-3-phospho-(1'-sn-glycerol) = an S-1,2-diacyl-sn-glyceryl-L-cysteinyl-[prolipoprotein] + sn-glycerol 1-phosphate + H(+) [RHEA:56712]

Pathway: lipoprotein biosynthesis (diacylglyceryl transfer) (protein modification) in Tamilnaduibacter salinus.
